N(7)-methylguanine-tRNA biosynthesis in Chryseobacterium taeanense

Class: tRNA modification. Proteins placed by automatic annotation (unreviewed entries).

Member: tRNA (guanine(46)-N(7))-methyltransferase (EC 2.1.1.33). Genes: trmB (SAMN05421846_10143, A0A1G8D475)
  guanosine(46) in tRNA + S-adenosyl-L-methionine = N(7)-methylguanosine(46) in tRNA + S-adenosyl-L-homocysteine [RHEA:42708]
